Organism: Neptunomonas marina. Proteins placed by automatic annotation (unreviewed entries).

Sub-pathway: AMP from IMP
Step 1 of 2: adenylosuccinate synthase (EC 6.3.4.4). Genes: purA (EOE65_13880, A0A437Q6L1)
  IMP + L-aspartate + GTP = N(6)-(1,2-dicarboxyethyl)-AMP + GDP + phosphate + 2 H(+) [RHEA:15753]
Step 2 of 2: adenylosuccinate lyase (EC 4.3.2.2). Genes: EOE65_08610 (A0A437Q9E6)
  N(6)-(1,2-dicarboxyethyl)-AMP = fumarate + AMP [RHEA:16853]
  (2S)-2-[5-amino-1-(5-phospho-beta-D-ribosyl)imidazole-4-carboxamido]succinate = 5-amino-1-(5-phospho-beta-D-ribosyl)imidazole-4-carboxamide + fumarate [RHEA:23920]

Pathway: AMP biosynthesis via de novo pathway (purine metabolism) in Neptunomonas marina.
